One subsystem of AGORA2 Corynebacteriumruchotii ATCC 14266, a genome-scale metabolic model of Corynebacteriumruchotii ATCC 14266, version 2.01: 6 reactions and 6 genes.
Reactions are grouped by the subsystem they have in other AGORA2 strains.

reaction | equation | compartment | EC | gene rule | PMID
glutamate racemase | D-Glutamate ⇌ L-glutamate | cytoplasm | 5.1.1.3 | HMPREF0299_RS09080 | -
Glutamine Synthetase | ATP + L-glutamate + Ammonium → ADP + L-glutamine + H+ + phosphate | cytoplasm | 6.3.1.2 | HMPREF0299_RS07900 or HMPREF0299_RS07820 | -
L-Glutamate:NADP+ oxidoreductase (transaminating) | 2 L-glutamate + NADP+ ⇌ 2-Oxoglutarate + L-glutamine + H+ + NADPH | cytoplasm | 1.4.1.13 | unknown gene and HMPREF0299_RS03480 | -
glutamate dehydrogenase (NADP) | L-glutamate + H2O + NADP+ ⇌ 2-Oxoglutarate + H+ + NADPH + Ammonium | cytoplasm | 1.4.1.4 | HMPREF0299_RS07245 | -
1-pyrroline-5-carboxylate dehydrogenase | 1-Pyrroline-5-carboxylate + 2 H2O + NAD+ → L-glutamate + H+ + NADH | cytoplasm | 1.5.1.12 | HMPREF0299_RS12080 | -
1-pyrroline-5-carboxylate dehydrogenase | L-Glutamate 5-semialdehyde + H2O + NAD+ → L-glutamate + 2 H+ + NADH | cytoplasm | 1.5.1.12 | HMPREF0299_RS12080 | -

Subsystem: Glutamate metabolism